D-gluconate degradation in Nicotiana sylvestris

Class: Carbohydrate acid metabolism. Proteins placed by automatic annotation (unreviewed entries).

Member: gluconokinase (EC 2.7.1.12). Genes: LOC104238314 (A0A1U7XMU9)
  D-gluconate + ATP = 6-phospho-D-gluconate + ADP + H(+) [RHEA:19433]
